# Base excision repair - Capra hircus (goat)
KEGG pathway chx03410
Organism: Capra hircus (goat) (Eukaryotes > Animals > Mammals > Artiodactyla)
The steps and any description are KEGG's general ones. This genome's genes are matched to them by orthology.
Class: Genetic Information Processing > Replication and repair

Base excision repair (BER) is the predominant DNA damage repair pathway for the processing of small base lesions, derived from oxidation and alkylation damages. BER is normally defined as DNA repair initiated by lesion-specific DNA glycosylases and completed by either of the two sub-pathways: short-patch BER where only one nucleotide is replaced and long-patch BER where 2-13 nucleotides are replaced. Each sub-pathway of BER relies on the formation of protein complexes that assemble at the site of the DNA lesion and facilitate repair in a coordinated fashion. This process of complex formation appears to provide an increase in specificity and efficiency to the BER pathway, thereby facilitating the maintenance of genome integrity by preventing the accumulation of highly toxic repair intermediates.

Genes
  POLE (102174589): DNA polymerase epsilon catalytic subunit A [K02324; EC 2.7.7.7]
  POLE2 (102182412): DNA polymerase epsilon subunit 2 isoform X1 [K02325; EC 2.7.7.7]
  POLE3 (102173090): DNA polymerase epsilon subunit 3 [K02326; EC 2.7.7.7]
  POLD1 (102189063): DNA polymerase delta catalytic subunit [K02327; EC 2.7.7.7]
  POLD2 (102185977): DNA polymerase delta subunit 2 [K02328]
  POLB (102177689): DNA polymerase beta isoform X1 [K02330; EC 2.7.7.7, 4.2.99.-]
  POLG (102185224): DNA polymerase subunit gamma-1 [K02332; EC 2.7.7.7]
  POLG2 (102180886): DNA polymerase subunit gamma-2, mitochondrial isoform X1 [K02333]
  POLD3 (102186980): DNA polymerase delta subunit 3 [K03504]
  POLD4 (102182284): DNA polymerase delta subunit 4 [K03505]
  POLE4 (102191340): DNA polymerase epsilon subunit 4 [K03506; EC 2.7.7.7]
  POLL (100861350): DNA polymerase lambda isoform X1 [K03512; EC 2.7.7.7, 4.2.99.-]
  MUTYH (102185332): adenine DNA glycosylase isoform X4 [K03575; EC 3.2.2.31]
  UNG (102182818): uracil-DNA glycosylase [K03648; EC 3.2.2.27]
  MPG (102185136): DNA-3-methyladenine glycosylase [K03652; EC 3.2.2.21]
  OGG1 (102184765): N-glycosylase/DNA lyase isoform X1 [K03660; EC 3.2.2.-, 4.2.99.18]
  FEN1 (102177963): flap endonuclease 1 [K04799; EC 3.1.-.-]
  PCNA (102172276): proliferating cell nuclear antigen [K04802]
  PARG (102183487): poly(ADP-ribose) glycohydrolase isoform X1 [K07759; EC 3.2.1.143]
  PNKP (102186043): bifunctional polynucleotide phosphatase/kinase [K08073; EC 3.1.3.32, 2.7.1.78]
  NEIL1 (102190358): endonuclease 8-like 1 isoform X1 [K10567; EC 3.2.2.-, 4.2.99.18]
  NEIL3 (102173065): endonuclease 8-like 3 [K10569; EC 3.2.2.-, 4.2.99.18]
  LIG1 (102174153): DNA ligase 1 isoform X1 [K10747; EC 6.5.1.1, 6.5.1.6, 6.5.1.7]
  RFC1 (102170128): replication factor C subunit 1 isoform X1 [K10754]
  RFC4 (102174340): replication factor C subunit 4 [K10755]
  RFC2 (102177120): replication factor C subunit 2 [K10755]
  RFC3 (102179393): replication factor C subunit 3 [K10756]
  RFC5 (102184930): replication factor C subunit 5 isoform X1 [K10756]
  APEX1 (100860967): DNA-(apurinic or apyrimidinic site) lyase [K10771; EC 3.1.11.2]
  NTHL1 (102170376): endonuclease III-like protein 1 isoform X1 [K10773; EC 3.2.2.-, 4.2.99.18]
  LIG3 (102173499): DNA ligase 3 [K10776; EC 6.5.1.1]
  PARP4 (102173202): poly [ADP-ribose] polymerase 4 [K10798; EC 2.4.2.-]
  PARP2 (102179855): poly [ADP-ribose] polymerase 2 [K10798, K28005; EC 2.4.2.-, 2.4.2.30]
  PARP3 (102187902): poly [ADP-ribose] polymerase 3 [K10798; EC 2.4.2.-]
  SMUG1 (102189462): single-strand selective monofunctional uracil DNA glycosylase isoform X1 [K10800; EC 3.2.2.-]
  MBD4 (108633368): methyl-CpG-binding domain protein 4 isoform X1 [K10801; EC 3.2.2.-]
  HMGB1 (102185752): high mobility group protein B1 [K10802]
  XRCC1 (102183814): DNA repair protein XRCC1 isoform X1 [K10803]
  TDP1 (102184066): tyrosyl-DNA phosphodiesterase 1 isoform X1 [K10862; EC 3.1.4.-]
  APTX (102186869): aprataxin isoform X1 [K10863; EC 3.6.1.70, 3.6.1.71, 3.6.1.72]
  ADPRS (102179907): poly(ADP-ribose) glycohydrolase ARH3 [K11687; EC 3.2.1.143]
  TDG (102189100): G/T mismatch-specific thymine DNA glycosylase [K20813; EC 3.2.2.29]
  PARP1 (102190248): poly [ADP-ribose] polymerase 1 [K24070; EC 2.4.2.30]
